Hydrogen sulfide biosynthesis in Rhizoclosmatium globosum

Class: Sulfur metabolism. Proteins placed by automatic annotation (unreviewed entries).

Sub-pathway: sulfite from sulfate
Step 1 of 3: sulfate adenylyltransferase (EC 2.7.7.4); adenylyl-sulfate kinase (EC 2.7.1.25). Genes: MET3 (BCR33DRAFT_713004, A0A1Y2CVM9)
  sulfate + ATP + H(+) = adenosine 5'-phosphosulfate + diphosphate [RHEA:18133]
  adenosine 5'-phosphosulfate + ATP = 3'-phosphoadenylyl sulfate + ADP + H(+) [RHEA:24152]
Step 2 of 3: adenylyl-sulfate kinase (EC 2.7.1.25). Genes: BCR33DRAFT_699102 (A0A1Y2C2S3)
  adenosine 5'-phosphosulfate + ATP = 3'-phosphoadenylyl sulfate + ADP + H(+) [RHEA:24152]
